A KEGG organism pathway
Organism: Haloplanus rallus (Prokaryotes > Archaea > Methanobacteriota > Haloplanus)
The steps and any description are KEGG's general ones. This genome's genes are matched to them by orthology.

## Genes
EI982_12815: DHH family phosphoesterase [K07462; EC 3.1.-.-]
EI982_13580: single-stranded DNA binding protein [K07466]

The pathway described above: Homologous recombination - Haloplanus rallus
KEGG pathway hra03440
Class: Genetic Information Processing > Replication and repair

Homologous recombination (HR) is essential for the accurate repair of DNA double-strand breaks (DSBs), potentially lethal lesions. HR takes place in the late S-G2 phase of the cell cycle and involves the generation of a single-stranded region of DNA, followed by strand invasion, formation of a Holliday junction, DNA synthesis using the intact strand as a template, branch migration and resolution. It is investigated that RecA/Rad51 family proteins play a central role. The breast cancer susceptibility protein Brca2 and the RecQ helicase BLM (Bloom syndrome mutated) are tumor suppressors that maintain genome integrity, at least in part, through HR.
